Organism: Colobus angolensis palliatus. Proteins placed by automatic annotation (unreviewed entries).

Sub-pathway: (S)-dihydroorotate from bicarbonate
Step 2 of 3: aspartate carbamoyltransferase (EC 2.1.3.2); carbamoyl-phosphate synthase (glutamine-hydrolyzing) (EC 6.3.5.5); dihydroorotase (EC 3.5.2.3); carbamoyl-phosphate synthase (ammonia) (EC 6.3.4.16); glutaminase (EC 3.5.1.2). Genes: ENSCANG00000033265.1 (A0A2K5ISR7)
  carbamoyl phosphate + L-aspartate = N-carbamoyl-L-aspartate + phosphate + H(+) [RHEA:20013]
  hydrogencarbonate + L-glutamine + 2 ATP + H2O = carbamoyl phosphate + L-glutamate + 2 ADP + phosphate + 2 H(+) [RHEA:18633]
  (S)-dihydroorotate + H2O = N-carbamoyl-L-aspartate + H(+) [RHEA:24296]
  hydrogencarbonate + NH4(+) + 2 ATP = carbamoyl phosphate + 2 ADP + phosphate + 2 H(+) [RHEA:18029]
  L-glutamine + H2O = L-glutamate + NH4(+) [RHEA:15889]

Sub-pathway: orotate from (S)-dihydroorotate (quinone route)
Step 1 of 1: dihydroorotate dehydrogenase (quinone) (EC 1.3.5.2). Genes: ENSCANG00000032482.1 (A0A2K5INN7)
  (S)-dihydroorotate + a quinone = orotate + a quinol [RHEA:30187]

Sub-pathway: UMP from orotate
Step 2 of 2: orotidine-5'-phosphate decarboxylase (EC 4.1.1.23); orotate phosphoribosyltransferase (EC 2.4.2.10). Genes: ENSCANG00000030943.1 (A0A2K5IEA9)
  orotidine 5'-phosphate + H(+) = UMP + CO2 [RHEA:11596]
  orotidine 5'-phosphate + diphosphate = orotate + 5-phospho-alpha-D-ribose 1-diphosphate [RHEA:10380]

Pathway: UMP biosynthesis via de novo pathway (pyrimidine metabolism) in Colobus angolensis palliatus.
